Organism: Secale cereale
Source: MapMan bin assignment (PLAZA 5.0)

E2 ubiquitin-conjugating protein (5):
GWHGASIY004954 GWHGASIY004957 GWHGASIY012365 GWHGASIY029473 GWHGASIY037699

E3 ubiquitin ligase (6):
GWHGASIY006543, GWHGASIY006568, GWHGASIY032768, GWHGASIY040469, GWHGASIY040608, GWHGASIY043121

MapMan bin: Nutrient uptake > phosphorus assimilation > phosphate homeostasis
Identifier: 25.3.3
Parent bin: Nutrient uptake > phosphorus assimilation
Child terms with annotated genes: Nutrient uptake > phosphorus assimilation > phosphate homeostasis > E2 ubiquitin-conjugating protein (PHO2) (5); Nutrient uptake > phosphorus assimilation > phosphate homeostasis > E3 ubiquitin ligase (NLA) (6)
